Organism: Enhydra lutris kenyoni. Proteins placed by automatic annotation (unreviewed entries).

Sub-pathway: dimethylallyl diphosphate from isopentenyl diphosphate
Step 1 of 1: isopentenyl-diphosphate Delta-isomerase (EC 5.3.3.2). Genes: LOC111158623 (A0A2Y9KR67)
  isopentenyl diphosphate = dimethylallyl diphosphate [RHEA:23284]

Pathway: dimethylallyl diphosphate biosynthesis (isoprenoid biosynthesis) in Enhydra lutris kenyoni.
